Hexose metabolism in Lawsonibacter faecis

Class: Carbohydrate metabolism. Proteins placed by automatic annotation (unreviewed entries).

Member: aldose 1-epimerase (EC 5.1.3.3). Genes: H8S62_03135 (A0A8J6MC84)
  alpha-D-glucose = beta-D-glucose [RHEA:10264]
